Ethylene biosynthesis from methionine

Organism: Nelumbo nucifera
Source: Plant Reactome R-NNU-1119334; GO: ethylene biosynthetic process (GO:0009693)

Inferred computationally, by protein orthology, from the curated rice pathway; names of forms and residue numbers follow that pathway's proteins.

Parent pathway: Ethylene biosynthesis and signaling

Steps in order:

1. Methionine adenosyltransferase
L-Met + ATP + H2O => AdoMet + Pi + PPi
Takes place in: cytosol
Catalysed by: Homologues of S-adenosylmethionine synthetase (LOC_OS05G04510.1), methionine adenosyltransferase activity (EC 2.5.1.6)
Where:
  L-Met = L-methionine zwitterion
  AdoMet = S-adenosyl-L-methionine zwitterion
  Homologues of S-adenosylmethionine synthetase (LOC_OS05G04510.1) = any of NNU_09156-RA, NNU_25903-RA
Follows, from another pathway: 5-methyltetrahydropteroyltriglutamate--homocysteine S-methyltransferase (in S-adenosyl-L-methionine cycle)
Next: step 2

2. 1-aminocyclopropane-1-carboxylate synthase
AdoMet => 5'-methylthioadenosine + 1-aminocyclopropane-1-carboxylate
Takes place in: cytosol
Catalysed by: aminocyclopropane carboxylate synthetase, 1-aminocyclopropane-1-carboxylate synthase activity (EC 4.4.1.14)
Where:
  5'-methylthioadenosine = 5'-S-methyl-5'-thioadenosine
  1-aminocyclopropane-1-carboxylate = 1-aminocyclopropanecarboxylic acid
  aminocyclopropane carboxylate synthetase = any of Homologues of aminocyclopropane carboxylate synthase (LOC_OS04G48850.1), Homologues of aminocyclopropane carboxylase synthase (LOC_OS05G10780.1), Homologues of aminocyclopropane carboxylase synthase (LOC_OS03G51740.1)
  Homologues of aminocyclopropane carboxylate synthase (LOC_OS04G48850.1) = any of NNU_04327-RA, NNU_01354-RA
  Homologues of aminocyclopropane carboxylase synthase (LOC_OS05G10780.1) = any of NNU_12026-RA, NNU_16817-RA
  Homologues of aminocyclopropane carboxylase synthase (LOC_OS03G51740.1) = any of NNU_13826-RA, NNU_25645-RA
Next: step 3
Leads on, in another pathway, to: Methylthioadenosine nucleosidase (in Methionine salvage pathway)

3. 1-aminocyclopropane-1-carboxylate oxidase
1-aminocyclopropane-1-carboxylate + AscH- + O2 => CO2 + H2O + L-dehydro-ascorbate + ethylene + HCN
Takes place in: cytosol
Catalysed by: Homologues of 1-aminocyclopropane-1-carboxylate oxidase protein (LOC_OS09G27820.1), 1-aminocyclopropane-1-carboxylate oxidase activity (EC 1.14.17.4)
Where:
  AscH- = L-ascorbate
  ethylene = ethene
  HCN = hydrogen cyanide
  Homologues of 1-aminocyclopropane-1-carboxylate oxidase protein (LOC_OS09G27820.1) = any of NNU_20372-RA, NNU_15912-RA

Genes (10): NNU_01354-RA, NNU_04327-RA, NNU_09156-RA, NNU_12026-RA, NNU_13826-RA, NNU_15912-RA, NNU_16817-RA, NNU_20372-RA, NNU_25645-RA, NNU_25903-RA